Organism: Carica papaya
Source: MapMan bin assignment (PLAZA 5.0)

Subgroup 1 (1):
Cpa.g.sc46.16

Subgroup 2 (2):
Cpa.g.sc179.22, Cpa.g.sc179.23

Light-responsive regulatory protein (4):
Cpa.g.sc1.304, Cpa.g.sc196.10, Cpa.g.c29666.1, Cpa.g.sc106.84

MapMan bin: Photosynthesis > photophosphorylation > photosystem II > photosynthetic acclimation > acclimation factor activities
Identifier: 1.1.1.5.5
Parent bin: Photosynthesis > photophosphorylation > photosystem II > photosynthetic acclimation
Child terms with annotated genes: Photosynthesis > photophosphorylation > photosystem II > photosynthetic acclimation > acclimation factor activities > acclimation factor (MPH2) (1); Photosynthesis > photophosphorylation > photosystem II > photosynthetic acclimation > acclimation factor activities > acclimation factor (APE) (2); Photosynthesis > photophosphorylation > photosystem II > photosynthetic acclimation > acclimation factor activities > light-responsive regulatory protein (SEP) (4)
